Propanoate metabolism in Tsukamurella pulmonis DSM 44142
Subsystem of EMBL GEMs Tsukamurella pulmonis DSM 44142, a genome-scale metabolic model of Tsukamurella pulmonis DSM 44142. It holds 3 reactions and 8 genes.
The model file names no subsystems; reactions are grouped by the subsystem or pathway that their identifiers have in BiGG, VMH, KEGG or MetaCyc, so a group may be only a fragment of its pathway.

reaction | equation | compartment | EC | gene rule | PMID
Acetyl-CoA synthase (propionate) | ATP + CoA + Propionate (n-C3:0) => AMP + Propanoyl-CoA + Diphosphate | cytosol | 6.2.1.17 | WP_068564557.1 or WP_068565002.1 or WP_068566540.1 or WP_068568699.1 | -
Propionyl-CoA carboxylase | ATP + Bicarbonate + Propanoyl-CoA => ADP + H+ + (S)-Methylmalonyl-CoA + Phosphate | cytosol | 6.4.1.3 | (WP_068528286.1 and WP_068567729.1) or (WP_068528940.1 and WP_068529795.1) or (WP_068529795.1 and WP_068567729.1) | -
(S)-Methylmalonate semialdehyde:NAD+ oxidoreductase (CoA-propanoylating) | CoA + NAD+ + (S)-Methylmalonate semialdehyde => CO2 + NADH + Propanoyl-CoA | cytosol | 1.2.1.27 | - | -

Genes: WP_068564557.1, WP_068565002.1, WP_068566540.1, WP_068568699.1, WP_068528286.1, WP_068567729.1, WP_068528940.1, WP_068529795.1